One subsystem of EMBL GEMs Sulfurospirillum deleyianum DSM 6946, a genome-scale metabolic model of Sulfurospirillum deleyianum DSM 6946: 9 reactions and 5 genes.
The model file names no subsystems; reactions are grouped by the subsystem or pathway that their identifiers have in BiGG, VMH, KEGG or MetaCyc, so a group may be only a fragment of its pathway.

1. Glycolaldehyde dehydrogenase, EC 1.2.1.21
   Glycolaldehyde + H2O + NAD+ => Glycolate + 2 H+ + NADH  (cytosol)

2. 2-amino-4-hydroxy-6-hydroxymethyldihydropteridine diphosphokinase
   ATP + 2 Amino 4 hydroxy 6 hydroxymethyl 7 8 dihydropteridine => AMP + H+ + 2 Amino 4 hydroxy 6 hydroxymethyl 7 8 dihydropteridine diphosphate  (cytosol)
   Genes: WP_012856095.1

3. Dihydropteroate synthase, EC 2.5.1.15
   4-Aminobenzoate + 2 Amino 4 hydroxy 6 hydroxymethyl 7 8 dihydropteridine diphosphate => Dihydropteroate + Diphosphate  (cytosol)
   Genes: WP_012857145.1

4. Methylenetetrahydrofolate dehydrogenase (NADP), EC 1.5.1.5
   5,10-Methylenetetrahydrofolate + NADP+ <=> 5,10-Methenyltetrahydrofolate + NADPH  (cytosol)
   Genes: WP_012856640.1

5. Methenyltetrahydrofolate cyclohydrolase, EC 3.5.4.9
   H2O + 5,10-Methenyltetrahydrofolate <=> 10-Formyltetrahydrofolate + H+  (cytosol)
   Genes: WP_012856640.1

6. Formyltetrahydrofolate deformylase, EC 3.5.1.10
   10-Formyltetrahydrofolate + H2O => Formate + H+ + 5,6,7,8-Tetrahydrofolate  (cytosol)
   Genes: WP_012857279.1

7. Formate-tetrahydrofolate ligase, EC 6.3.4.3
   ATP + Formate + 5,6,7,8-Tetrahydrofolate => 10-Formyltetrahydrofolate + ADP + Phosphate  (cytosol)
   Genes: WP_012856640.1

8. Methylenetetrahydrofolate dehydrogenase  NAD, EC 1.5.1.15
   5,10-Methylenetetrahydrofolate + NAD+ => 5,10-Methenyltetrahydrofolate + NADH  (cytosol)
   Genes: WP_012856640.1

9. 5 10 methylenetetrahydrofolatereductase  NADPH, EC 1.5.1.20
   2 H+ + 5,10-Methylenetetrahydrofolate + NADPH => 5-Methyltetrahydrofolate + NADP+  (cytosol)
   Genes: WP_012856011.1

Genes: WP_012857145.1, WP_012857279.1, WP_012856640.1, WP_012856095.1, WP_012856011.1

Subsystem: Folate Metabolism